Tricarboxylic acid cycle in Dyadobacter koreensis

Class: Carbohydrate metabolism. Proteins placed by automatic annotation (unreviewed entries).

Sub-pathway: (S)-malate from fumarate
Step 1 of 1: fumarate hydratase (EC 4.2.1.2). Genes: fumC (SAMN04487995_1234, A0A1H6RPZ5)
  (S)-malate = fumarate + H2O [RHEA:12460]

Sub-pathway: oxaloacetate from (S)-malate (quinone route)
Step 1 of 1: malate dehydrogenase (quinone) (EC 1.1.5.4). Genes: mqo (SAMN04487995_1040, A0A1H6R5P2)
  (S)-malate + a quinone = a quinol + oxaloacetate [RHEA:46012]

Sub-pathway: isocitrate from oxaloacetate
Step 1 of 2: citrate synthase (unknown stereospecificity) (EC 2.3.3.16); citrate (Si)-synthase (EC 2.3.3.1). Genes: SAMN04487995_4288 (A0A1H6Y9T8)
  oxaloacetate + acetyl-CoA + H2O = citrate + CoA + H(+) [RHEA:16845]
Step 2 of 2: aconitate hydratase (EC 4.2.1.3). Genes: SAMN04487995_2397 (A0A1H6U3I9), SAMN04487995_4066 (A0A1H6XLV1)
  citrate = D-threo-isocitrate [RHEA:10336]

Sub-pathway: succinate from succinyl-CoA (ligase route)
Step 1 of 1: succinate--CoA ligase (ADP-forming) (EC 6.2.1.5); succinate--CoA ligase (GDP-forming) (EC 6.2.1.4). Genes: sucC (SAMN04487995_1322, A0A1H6RHR3), sucD (SAMN04487995_4872, A0A1H6ZCT6)
  succinate + ATP + CoA = succinyl-CoA + ADP + phosphate [RHEA:17661]
  GTP + succinate + CoA = succinyl-CoA + GDP + phosphate [RHEA:22120]
